Carbohydrate-active enzymes of one genome, by CAZy family (locus or protein name [GenBank protein]).
Glycoside Hydrolases (GH) in 98 proteins; GlycosylTransferases (GT) in 79 proteins; Polysaccharide Lyases (PL) in 3 proteins; Carbohydrate Esterases (CE) in 6 proteins; Auxiliary Activitys (AA) in 4 proteins; Carbohydrate-Binding Modules (CBM) in 56 proteins

GH1 (4): SLUN_31020 [AVZ75980.1]; SLUN_34735 [AVZ76603.1]; SLUN_34010 [AVZ76484.1]; SLUN_14345 [AVZ73190.1]
GH2 (1): SLUN_04475 [AVZ71565.1]
GH3 (3): SLUN_26545 [AVZ75226.1]; SLUN_14080 [AVZ73144.1]; SLUN_12120 [AVZ72824.1]
GH4 (2): SLUN_03990 [AVZ71487.1]; SLUN_13565 [AVZ73064.1]
GH5 (2): SLUN_26690 [AVZ75253.1]; SLUN_37720 [AVZ77056.1]
GH6 (1): SLUN_14575 [AVZ73229.1]
GH13 (9): SLUN_06205 [AVZ71843.1]; SLUN_10995 [AVZ72641.1]; SLUN_27500 (TreS) [AVZ75390.1]; SLUN_04320 [AVZ71539.1]; SLUN_10960 [AVZ72634.1]; SLUN_31040 (TreY) [AVZ75984.1]; SLUN_29530 [AVZ75735.1]; SLUN_11015 [AVZ72645.1]; SLUN_27505 [AVZ75391.1]
GH13+CBM41+CBM41+CBM48+GH13 (1): SLUN_10955 [AVZ77369.1]
GH15 (8): SLUN_04295 [AVZ71534.1]; SLUN_08840 [AVZ72282.1]; SLUN_33335 [AVZ76363.1]; SLUN_02770 [AVZ71307.1]; SLUN_24060 [AVZ74789.1]; SLUN_36020 [AVZ76794.1]; SLUN_08515 [AVZ77311.1]; SLUN_37120 [AVZ76972.1]
GH16 (3): SLUN_02490 [AVZ71269.1]; SLUN_38135 [AVZ77107.1]; SLUN_27420 [AVZ75378.1]
GH16+CBM13 (1): SLUN_36270 [AVZ76827.1]
GH18 (1): SLUN_25850 [AVZ77648.1]
GH18+CBM5 (1): SLUN_14445 [AVZ73206.1]
GH20 (2): SLUN_15100 [AVZ73308.1]; SLUN_24690 [AVZ74897.1]
GH23 (1): SLUN_18560 [AVZ73883.1]
GH25 (1): SLUN_26815 [AVZ75271.1]
GH26 (1): SLUN_15705 [AVZ73410.1]
GH27+CBM51+CBM51 (1): SLUN_20660 [AVZ74216.1]
GH30+CBM13 (1): SLUN_28020 [AVZ75483.1]
GH31 (1): SLUN_06155 [AVZ71837.1]
GH31+CBM51 (1): SLUN_07785 [AVZ72117.1]
GH35 (1): SLUN_09785 [AVZ72439.1]
GH36 (1): SLUN_34215 [AVZ76519.1]
GH38 (1): SLUN_04265 [AVZ71528.1]
GH39 (1): SLUN_17575 [AVZ73717.1]
GH46 (1): SLUN_31860 [AVZ77763.1]
GH64 (1): SLUN_28065 [AVZ75492.1]
GH65 (4): SLUN_03480 (fragment) [AVZ77205.1]; SLUN_35925 [AVZ76780.1]; SLUN_35320 [AVZ76700.1]; SLUN_03350 [AVZ71394.1]
GH75 (1): SLUN_32315 [AVZ77771.1]
GH77 (1): SLUN_13515 (MalQ) [AVZ73056.1]
GH81 (1): SLUN_34030 [AVZ77801.1]
GH84+CBM32 (1): SLUN_13525 [AVZ77425.1]
GH89+CBM108 (1): SLUN_10925 [AVZ72629.1]
GH101+CBM51 (1): SLUN_28070 [AVZ75493.1]
GH114 (2): SLUN_34790 [AVZ76613.1]; SLUN_10670 [AVZ72588.1]
GH135 (2): SLUN_10675 [AVZ72589.1]; SLUN_34795 [AVZ76614.1]
GH171 (1): SLUN_07960 [AVZ72150.1]
GH178 (1): SLUN_11500 [AVZ72722.1]
GH184 (1): SLUN_26045 [AVZ75139.1]
GHnc (7): SLUN_09650 [AVZ72418.1]; SLUN_31820 [AVZ76110.1]; SLUN_00185 [AVZ70922.1]; SLUN_08685 [AVZ72255.1]; SLUN_26240 [AVZ75171.1]; SLUN_25600 [AVZ75058.1]; SLUN_26995 [AVZ75304.1]
GHnc+CBM50 (4): SLUN_34760 [AVZ76608.1]; SLUN_08375 [AVZ72208.1]; SLUN_15965 [AVZ73450.1]; SLUN_15960 [AVZ73449.1]
GT1 (11): SLUN_38755 [AVZ77967.1]; SLUN_13710 [AVZ73085.1]; SLUN_13885 [AVZ73113.1]; SLUN_13855 [AVZ73108.1]; SLUN_33695 [AVZ76430.1]; SLUN_13875 [AVZ73111.1]; SLUN_04100 [AVZ71504.1]; SLUN_13705 [AVZ73084.1]; SLUN_13880 [AVZ73112.1]; SLUN_13865 [AVZ73109.1]; SLUN_13870 [AVZ73110.1]
GT2 (23): SLUN_33800 [AVZ76448.1]; SLUN_25260 [AVZ75002.1]; SLUN_02505 [AVZ77172.1]; SLUN_19185 [AVZ73973.1]; SLUN_17740 [AVZ73745.1]; SLUN_02510 [AVZ71272.1]; SLUN_13185 [AVZ73004.1]; SLUN_15990 [AVZ73455.1]; SLUN_02760 [AVZ71305.1]; SLUN_34490 [AVZ76561.1]; SLUN_24755 [AVZ74908.1]; SLUN_04940 [AVZ71634.1]; SLUN_25310 [AVZ75011.1]; SLUN_15545 [AVZ73384.1]; SLUN_02500 [AVZ71271.1]; SLUN_06435 [AVZ71879.1]; SLUN_15715 [AVZ73412.1]; SLUN_25250 [AVZ75001.1]; SLUN_14565 [AVZ73227.1]; SLUN_21615 [AVZ74374.1]; SLUN_13120 [AVZ72992.1]; SLUN_02765 [AVZ71306.1]; SLUN_08110 [AVZ72175.1]
GT4 (21): SLUN_18175 (MshA) [AVZ73820.1]; SLUN_13190 (fragment) [AVZ77417.1]; SLUN_05365 [AVZ71703.1]; SLUN_34525 [AVZ77812.1]; SLUN_34775 [AVZ76610.1]; SLUN_11510 [AVZ72724.1]; SLUN_06910 [AVZ71968.1]; SLUN_08345 [AVZ72203.1]; SLUN_06355 [AVZ71866.1]; SLUN_33130 [AVZ76332.1]; SLUN_13135 [AVZ72995.1]; SLUN_08530 [AVZ72233.1]; SLUN_06360 [AVZ71867.1]; SLUN_34565 [AVZ76574.1]; SLUN_10465 [AVZ72551.1]; SLUN_13170 [AVZ73002.1]; SLUN_26225 [AVZ75168.1]; SLUN_02105 (fragment) [AVZ71207.1]; SLUN_20845 [AVZ74250.1]; SLUN_02745 [AVZ71302.1]; SLUN_34820 [AVZ76619.1]
GT20 (2): SLUN_17935 [AVZ73779.1]; SLUN_02550 [AVZ71277.1]
GT28 (2): SLUN_27320 [AVZ75359.1]; SLUN_10200 (MurG) [AVZ72508.1]
GT35 (1): SLUN_27540 [AVZ75397.1]
GT39 (1): SLUN_16250 [AVZ73500.1]
GT51 (5): SLUN_36290 [AVZ77857.1]; SLUN_19905 [AVZ74088.1]; SLUN_25650 [AVZ75067.1]; SLUN_21860 [AVZ74413.1]; SLUN_14810 [AVZ73265.1]
GT81 (1): SLUN_17925 [AVZ73777.1]
GT87 (3): SLUN_17815 (fragment) [AVZ77518.1]; SLUN_21845 [AVZ74411.1]; SLUN_11585 [AVZ77388.1]
GT119 (4): SLUN_10205 (FtsW) [AVZ77350.1]; SLUN_13235 [AVZ73013.1]; SLUN_20155 [AVZ74133.1]; SLUN_26935 [AVZ77661.1]
GTnc (4): SLUN_34140 [AVZ76506.1]; SLUN_15480 [AVZ73372.1]; SLUN_08115 [AVZ77293.1]; SLUN_13175 [AVZ77416.1]
PL8 (1): SLUN_28075 [AVZ77683.1]
PL12 (1): SLUN_34540 [AVZ76569.1]
PL31 (1): SLUN_09620 (fragment) [AVZ72414.1]
CE1 (1): SLUN_02840 [AVZ71319.1]
CE4 (1): SLUN_34960 [AVZ77817.1]
CE4+GT2 (1): SLUN_15185 [AVZ73322.1]
CE9 (1): SLUN_17965 (NagA) [AVZ73784.1]
CE14 (2): SLUN_25995 (MshB) [AVZ75130.1]; SLUN_25230 (McA) [AVZ74997.1]
AA10 (3): SLUN_04005 [AVZ71489.1]; SLUN_14545 [AVZ73224.1]; SLUN_08215 [AVZ77298.1]
CBM2+GH18 (2): SLUN_27150 [AVZ77668.1]; SLUN_14360 [AVZ73193.1]
CBM3+GHnc (1): SLUN_35055 [AVZ76658.1]
CBM6 (1): SLUN_32930 [AVZ76300.1]
CBM11+GH3 (1): SLUN_28030 [AVZ75485.1]
CBM12+GH19 (1): SLUN_22825 [AVZ74577.1]
CBM13 (9): SLUN_32800 [AVZ76277.1]; SLUN_04760 [AVZ71602.1]; SLUN_37640 [AVZ77049.1]; SLUN_32500 [AVZ76221.1]; SLUN_30435 [AVZ77733.1]; SLUN_25690 [AVZ75075.1]; SLUN_16625 [AVZ73566.1]; SLUN_04690 [AVZ77238.1]; SLUN_01955 [AVZ71185.1]
CBM13+GH55 (1): SLUN_36265 [AVZ77856.1]
CBM16+GH18 (2): SLUN_28760 [AVZ77698.1]; SLUN_25465 [AVZ77640.1]
CBM32 (4): SLUN_38205 [AVZ77893.1]; SLUN_04535 [AVZ77236.1]; SLUN_37420 [AVZ77018.1]; SLUN_32155 [AVZ76164.1]
CBM32+AA5 (1): SLUN_37560 [AVZ77038.1]
CBM32+CBM32+CBM32+GH87 (1): SLUN_29505 [AVZ75730.1]
CBM32+CBM32+GH87 (1): SLUN_27355 [AVZ75366.1]
CBM35 (2): SLUN_17980 [AVZ73787.1]; SLUN_21895 [AVZ74419.1]
CBM35+GH5 (1): SLUN_35790 [AVZ76762.1]
CBM48+GH13 (4): SLUN_27490 [AVZ75388.1]; SLUN_31015 (TreZ) [AVZ75979.1]; SLUN_27665 (GlgX) [AVZ75415.1]; SLUN_31045 (GlgX) [AVZ75985.1]
CBM50 (3): SLUN_00255 [AVZ70935.1]; SLUN_34220 [AVZ76520.1]; SLUN_28520 [AVZ77692.1]
CBM50+GHnc (1): SLUN_36525 [AVZ76873.1]
CBM57 (1): SLUN_09245 [AVZ72351.1]
CBM67+GH78+CBM67 (1): SLUN_03640 [AVZ71432.1]
CBM92 (1): SLUN_04685 [AVZ71597.1]
CBMnc (2): SLUN_12230 [AVZ72843.1]; SLUN_02300 [AVZ71239.1]
CBMnc+GH92 (1): SLUN_30595 [AVZ75908.1]

Together, these records describe Streptomyces lunaelactis MM109.